Organism: Paramylibacter kogurei. Proteins placed by automatic annotation (unreviewed entries).

Sub-pathway: 5-phospho-alpha-D-ribose 1-diphosphate from D-ribose 5-phosphate (route I)
Step 1 of 1: ribose-phosphate diphosphokinase (EC 2.7.6.1). Genes: prs (BFP76_12475, A0A2G5KB01)
  D-ribose 5-phosphate + ATP = 5-phospho-alpha-D-ribose 1-diphosphate + AMP + H(+) [RHEA:15609]

Pathway: 5-phospho-alpha-D-ribose 1-diphosphate biosynthesis (metabolic intermediate biosynthesis) in Paramylibacter kogurei.
